# Non-homologous end-joining - Pseudomonas shahriarae
KEGG pathway pshh03450
Organism: Pseudomonas shahriarae (Prokaryotes > Bacteria > other Gammaproteobacteria > Pseudomonas)
Derived from the reference map by orthology, which does not show that the pathway is active here.
Class: Genetic Information Processing > Replication and repair

Nonhomologous end joining (NHEJ) eliminates DNA double-strand breaks (DSBs) by direct ligation. NHEJ involves binding of the KU heterodimer to double-stranded DNA ends, recruitment of DNA-PKcs (MRX complex in yeast), processing of ends, and recruitment of the DNA ligase IV (LIG4)-XRCC4 complex, which brings about ligation. A recent study shows that bacteria accomplish NHEJ using just two proteins (Ku and DNA ligase), whereas eukaryotes require many factors. NHEJ repairs DSBs at all stages of the cell cycle, bringing about the ligation of two DNA DSBs without the need for sequence homology, and so is error-prone.

## Genes
HU773_013235: Ku protein [K10979]
ligD (HU773_013230): DNA ligase [K01971; EC 6.5.1.1]
